# Penicillin and cephalosporin biosynthesis - Streptomyces phaeolivaceus
KEGG pathway sphv00311
Organism: Streptomyces phaeolivaceus (Prokaryotes > Bacteria > Actinomycetota > Streptomyces)
Derived from the reference map by orthology, which does not show that the pathway is active here.
Class: Metabolism > Biosynthesis of other secondary metabolites

## Reactions
Cephalosporin C => Deacetylcephalosporin C. Cephalosporin C + H2O <=> Deacetylcephalosporin C + Acetate (R03062, EC 3.1.1.41). Catalysed by cephalosporin-C deacetylase: F9278_02820.
Penicillin => 6-Aminopenicillanate. Penicillin + H2O <=> Carboxylate + 6-Aminopenicillanate (R02170, EC 3.5.1.11). Catalysed by penicillin G amidase: F9278_19575, F9278_22980.
Penicillin => Penicilloic acid. Penicillin + H2O <=> Penicilloic acid (R06363, EC 3.5.2.6). Catalysed by beta-lactamase class A: bla (F9278_29670).
